EMBL GEMs Microbacterium yannicii PS01: Galactose metabolism
Organism: Microbacterium yannicii PS01
4 reactions and 2 genes.
The model file names no subsystems; reactions are grouped by the subsystem or pathway that their identifiers have in BiGG, VMH, KEGG or MetaCyc, so a group may be only a fragment of its pathway.

1. Galactose 1 phosphate uridylyltransferase, EC 2.7.7.64
   Alpha-D-Galactose 1-phosphate + H+ + UTP <=> Diphosphate + UDPgalactose  (cytosol)

2. Raffinose galactohydrolase, EC 3.2.1.22
   H2O + Raffinose => D-Galactose + Sucrose  (cytosol)
   Genes: WP_019181878.1

3. Beta-glucuronidase (tryptophanyl)
   H2O + Tryptophanyl-beta-D-glucuronide => D-Glucuronate + H+ + L-Tryptophan  (cytosol)
   Genes: WP_019181780.1

4. Glucuronosyltransferase (tryptophanyl)
   L-Tryptophan + UDP-D-glucuronate <=> UDP + Tryptophanyl-beta-D-glucuronide  (cytosol)

Genes: WP_019181780.1, WP_019181878.1